Organism: Quercus lobata
Source: MapMan bin assignment (PLAZA 5.0)

Large ribosomal subunit proteome (28):
QL02p075960, LOC115975737, QL01p023470, QL08p024701, RPL9, EMB3136, LOC115972102, RPL21C, QL02p009087, EMB2394, RPL27, QL02p027188, RPL24, LOC115988487, EMB3126, QL09p002605, LOC115950510, LOC115955430, LOC115952467, QL93p1376_0002, LOC115951383, QL02p094215, LOC115987109, LOC115950795, PRPL28,
RPL4, RPL12-A, PSRP6

Small ribosomal subunit proteome (23):
- EMB3113 (Ribosomal protein S5 family protein)
- GHS1 (Ribosomal protein S21 family protein)
- LOC115957614 (30S ribosomal protein S10, chloroplastic-like)
- LOC115960501 (30S ribosomal protein S13, chloroplastic-like)
- LOC115960502 (small ribosomal subunit protein S13, mitochondrial-like)
- LOC115975247 (Translation elongation factor EF1B/ribosomal protein S6 family protein)
- LOC115975745 (small ribosomal subunit protein S13, mitochondrial-like)
- PRPS20 (chloroplast 30S ribosomal protein S20)
- PSRP2 (RNA-binding (RRM/RBD/RNP motifs) family protein)
- PSRP4 (plastid-specific ribosomal protein 4)
- QL01p043998
- QL02p051926
- QL05p065593
- QL05p065674
- QL10p005054
- QL11p029078
- QL93p0823_0003
- QL93p1043_0021
- QL93p1043_0025
- QL93p1261_0001
- RPS1 (ribosomal protein S1)
- RPS17 (ribosomal protein S17)
- RPS9 (ribosomal protein S9)

Proteins (10):
EMB1688, LOC115976711, LOC115959232, QL09p051040, EMB3129, LOC115976949, QL10p008835, LOC115969559, QL09p050526, LOC115972443

MapMan bin: Protein biosynthesis > organelle machinery > plastidial ribosome
Identifier: 17.7.2
Parent bin: Protein biosynthesis > organelle machinery
Child terms with annotated genes: Protein biosynthesis > organelle machinery > plastidial ribosome > large ribosomal subunit proteome (28); Protein biosynthesis > organelle machinery > plastidial ribosome > small ribosomal subunit proteome (23); Protein biosynthesis > organelle machinery > plastidial ribosome > plastidial ribosome-associated proteins (10)
